One subsystem of Path2Models BMID000000142025, a genome-scale metabolic model of Collimonas fungivorans (strain Ter331): 13 reactions and 17 genes.
The model assigns no subsystems; reactions are grouped by the KEGG pathway of their KEGG reaction, so a group may be only a fragment of its pathway. Arrows are two-way because the pipeline did not curate directions.

reaction | equation | compartment | EC | gene rule | PMID
4-carboxymethylenebut-2-en-4-olide lactonohydrolase | H2O + trans-dienelactone <=> H(+) + maleylacetate | intracellular | 3.1.1.45 | CFU_0260 or CFU_0727 or MetaCyc_GJNH_4299_MONOMER or MetaCyc_GJNH_4300_MONOMER or MetaCyc_GJNH_259_MONOMER or MetaCyc_GJNH_733_MONOMER | -
4-Carboxymethylenebut-2-en-4-olide lactonohydrolase | H2O + 4-carboxylatomethylenebut-2-en-4-olide <=> H(+) + maleylacetate | intracellular | 3.1.1.45 | CFU_0260 or CFU_0727 or MetaCyc_GJNH_4299_MONOMER or MetaCyc_GJNH_4300_MONOMER or MetaCyc_GJNH_259_MONOMER or MetaCyc_GJNH_733_MONOMER | -
4-carboxymethylenebut-2-en-4-olide lactonohydrolase | H2O + 2,5-dichloro-trans-dienelactone <=> H(+) + 2,5-dichloro-4-oxohex-2-enedioate(2-) | intracellular | 3.1.1.45 | CFU_0260 or CFU_0727 | -
R05511 | H2O + cis-2-chloro-4-carboxylatomethylenebut-2-en-1,4-olide <=> H(+) + 2-chloromaleylacetate | intracellular | 3.1.1.45 | CFU_0260 or CFU_0727 | -
Protoanemonin lactonohydrolase | H2O + protoanemonin <=> H(+) + cis-Acetylacrylate | intracellular | 3.1.1.45 | CFU_0260 or CFU_0727 | -
2,3,5-trichlorodienelactone lactonohydrolase | H2O + 2,3,5-Trichlorodienelactone <=> H(+) + 2,3,5-trichloromaleylacetic acid | intracellular | 3.1.1.45 | CFU_0260 or CFU_0727 | -
Chloroacetic acid halidohydrolase | H(+) + glycolate + Cl(-) <=> chloroacetate + H2O | intracellular | 3.8.1.10, 3.8.1.2, 3.8.1.3, 3.8.1.9 | CFU_0318 or CFU_1835 or CFU_3630 or MetaCyc_GJNH_3887_MONOMER or MetaCyc_GJNH_317_MONOMER or MetaCyc_GJNH_1640_MONOMER or MetaCyc_GJNH_1848_MONOMER or MetaCyc_GJNH_3660_MONOMER | -
benzene,NADH:oxygene 1,2-oxidoreductase | H(+) + NADH(2-) + benzene + dioxygen <=> cis-1,2-dihydrobenzene-1,2-diol + NAD(+) | intracellular | 1.14.12.3 | CFU_0344 or CFU_0345 | -
R05446 | H2O + Cl(-) + 5-chlorohydroxyquinol + 2 NAD(+) <=> H(+) + 2 NADH(2-) + 2,5-dichloro-p-quinol + dioxygen | intracellular | 1.14.13.- | CFU_0345 | -
R05370 | H2O + 2,4,5-trichlorocyclohexa-2,5-dien-1-ol <=> H(+) + Cl(-) + 2,5-dichloro-2,5-cyclohexadiene-1,4-diol | intracellular | 3.8.1.5 | MetaCyc_GJNH_1667_MONOMER | -
1,3,4,6-tetrachloro-1,4-cyclohexadiene chlorohydrolase | H2O + (3R,6R)-1,3,4,6-tetrachlorocyclohexa-1,4-diene <=> H(+) + 2,4,5-trichlorocyclohexa-2,5-dien-1-ol + Cl(-) | intracellular | 3.8.1.5 | MetaCyc_GJNH_1667_MONOMER | -
R05484 | 2 H(+) + Cl(-) + 2,5-dichlorophenol <=> 2,4,5-trichlorocyclohexa-2,5-dien-1-ol | intracellular | - | - | -
R05483 | H(+) + 1,2,4-trichlorobenzene + Cl(-) <=> (3R,6R)-1,3,4,6-tetrachlorocyclohexa-1,4-diene | intracellular | - | - | -

Subsystem: Chlorocyclohexane and chlorobenzene degradation